# Carotenoid biosynthesis - Thioclava nitratireducens
KEGG pathway thw00906
Organism: Thioclava nitratireducens (Prokaryotes > Bacteria > Alphaproteobacteria > Thioclava)
Genes are placed on KEGG's reference pathway by orthology. The organism may not use every step.
Class: Metabolism > Metabolism of terpenoids and polyketides

Reactions
Geranylgeranyl diphosphate => Prephytoene diphosphate. 2 Geranylgeranyl diphosphate <=> Diphosphate + Prephytoene diphosphate (R02065, EC 2.5.1.32). Catalysed by 15-cis-phytoene synthase: BMG03_10405.
Prephytoene diphosphate => 15-cis-Phytoene. Prephytoene diphosphate <=> Diphosphate + 15-cis-Phytoene (R04218, EC 2.5.1.32). Catalysed by 15-cis-phytoene synthase: BMG03_10405.
Prephytoene diphosphate => 15-cis-Phytoene. Prephytoene diphosphate <=> all-trans-Phytoene + Diphosphate (R07270, EC 2.5.1.32). Catalysed by 15-cis-phytoene synthase: BMG03_10405.
